IMP biosynthesis via salvage pathway in Camellia sinensis var. sinensis

Class: Purine metabolism. Proteins placed by automatic annotation (unreviewed entries).

Other members. Genes: TEA_006510 (A0A4S4CYD5), TEA_015237 (A0A4S4D0S6), TEA_008248 (A0A4S4DG08), TEA_009150 (A0A4S4EHM4)
